Styrene degradation - Homoserinimonas hongtaonis
KEGG pathway salc00643
Organism: Homoserinimonas hongtaonis (Prokaryotes > Bacteria > Actinomycetota > Homoserinimonas)
Derived from the reference map by orthology, which does not show that the pathway is active here.
Class: Metabolism > Xenobiotics biodegradation and metabolism

Reactions
* Acrylamide => Acrylic acid. Acrylic acid + Ammonia <=> Acrylamide + H2O (R05551, EC 3.5.1.4). Catalysed by amidase: C2138_03865.
* 3-Vinylcatechol => 2-Hydroxy-6-oxoocta-2,4,7-trienoate. 3-Vinylcatechol + Oxygen <=> 2-Hydroxy-6-oxoocta-2,4,7-trienoate (R05404, EC 1.13.11.2). Catalysed by catechol 2,3-dioxygenase: C2138_12095, C2138_12830.
* 2-Phenylacetamide => Phenylacetic acid. 2-Phenylacetamide + H2O <=> Phenylacetic acid + Ammonia (R02540, EC 3.5.1.4). Catalysed by amidase: C2138_03865.
